Cobalamin transport and metabolism - Roseiflexus castenholzii
KEGG pathway rca04980
Organism: Roseiflexus castenholzii (Prokaryotes > Bacteria > Chloroflexota > Roseiflexus)
Projected from a reference pathway through KEGG orthologs, so not all of it need apply to this organism.
Class: Organismal Systems > Digestive system

[Interactions and regulation (reference wiring, genes placed by orthology)]
- Rcas_3787 [MMAB] activates Cob(II)alamin by binding.
- Cobamide coenzyme activates Rcas_3871 [MUT]/Rcas_3872 [MUT].
- Cobamide coenzyme binds Rcas_2999 [MMAA]/Rcas_3873 [MMAA].
- Rcas_2999 [MMAA]/Rcas_3873 [MMAA] binds Rcas_3871 [MUT]/Rcas_3872 [MUT].

[Genes]
- Rcas_3787: ATP--cobalamin adenosyltransferase [K00798; EC 2.5.1.17]
- Rcas_2999: LAO/AO transport system ATPase [K07588; EC 3.6.5.-]
- Rcas_3873: LAO/AO transport system ATPase [K07588; EC 3.6.5.-]
- Rcas_3871: methylmalonyl-CoA mutase, large subunit [K01847; EC 5.4.99.2]
- Rcas_3872: methylmalonyl-CoA mutase, large subunit [K01847; EC 5.4.99.2]
- Rcas_3878: methionine synthase [K00548; EC 2.1.1.13]
